Organism: Marivivens niveibacter. Proteins placed by automatic annotation (unreviewed entries).

Sub-pathway: L-leucine from 3-methyl-2-oxobutanoate
Step 1 of 4: 2-isopropylmalate synthase (EC 2.3.3.13). Genes: leuA (BVC71_01480, A0A251X0R0)
  3-methyl-2-oxobutanoate + acetyl-CoA + H2O = (2S)-2-isopropylmalate + CoA + H(+) [RHEA:21524]
Step 2 of 4: 3-isopropylmalate dehydratase (EC 4.2.1.33). Genes: leuC (BVC71_08465, A0A251WZT5), leuD (BVC71_08460, A0A251X0D3)
  (2R,3S)-3-isopropylmalate = (2S)-2-isopropylmalate [RHEA:32287]
Step 3 of 4: 3-isopropylmalate dehydrogenase (EC 1.1.1.85). Genes: leuB (BVC71_08445, A0A251WZN9)
  (2R,3S)-3-isopropylmalate + NAD(+) = 4-methyl-2-oxopentanoate + CO2 + NADH [RHEA:32271]
Step 4 of 4: branched-chain-amino-acid transaminase (EC 2.6.1.42). Genes: ilvE (BVC71_07180, A0A251WZP7)
  L-leucine + 2-oxoglutarate = 4-methyl-2-oxopentanoate + L-glutamate [RHEA:18321]
  L-valine + 2-oxoglutarate = 3-methyl-2-oxobutanoate + L-glutamate [RHEA:24813]
  L-isoleucine + 2-oxoglutarate = (S)-3-methyl-2-oxopentanoate + L-glutamate [RHEA:24801]

Pathway: L-leucine biosynthesis (amino-acid biosynthesis) in Marivivens niveibacter.
